Pentose and glucuronate interconversion in Mucilaginibacter rubeus

Class: Carbohydrate metabolism. Proteins placed by automatic annotation (unreviewed entries).

Member: glucuronate isomerase (EC 5.3.1.12). Genes: uxaC (DEO27_010185, A0A5C1HWY0)
  D-glucuronate = D-fructuronate [RHEA:13049]
  aldehydo-D-galacturonate = keto-D-tagaturonate [RHEA:27702]
Member: mannonate dehydratase (EC 4.2.1.8). Genes: uxuA (DEO27_012145, A0A5C1I0F8), uxuA (DEO27_006135, A0A5C1I7Y9)
  D-mannonate = 2-dehydro-3-deoxy-D-gluconate + H2O [RHEA:20097]
